One subsystem of EMBL GEMs Escherichia vulneris NBRC 102420, a genome-scale metabolic model of Escherichia vulneris NBRC 102420: 3 reactions and 3 genes.
The model file names no subsystems; reactions are grouped by the subsystem or pathway that their identifiers have in BiGG, VMH, KEGG or MetaCyc, so a group may be only a fragment of its pathway.

reaction | equation | compartment | EC | gene rule | PMID
Glycine C acetyltransferase  irreversible | L-2-Amino-3-oxobutanoate + CoA -> Acetyl-CoA + Glycine | cytosol | 2.3.1.37 | kbl [WP_042393316_1] | -
L-allo-Threonine Aldolase | L-Allo-threonine -> Acetaldehyde + Glycine | cytosol | 4.1.2.5 | glyA [WP_042389011_1] or WP_042392374.1 | -
Threonine aldolase | L-Threonine -> Acetaldehyde + Glycine | cytosol | 4.1.2.5 | glyA [WP_042389011_1] or WP_042392374.1 | -

Subsystem: Glycine, serine, alanine, and threonine metabolism